Amino sugar and nucleotide sugar metabolism - Christiangramia forsetii
KEGG pathway gfo00520
Organism: Christiangramia forsetii (Prokaryotes > Bacteria > Bacteroidota > Christiangramia)
Genes are placed on KEGG's reference pathway by orthology. The organism may not use every step.
Class: Metabolism > Glycan biosynthesis and metabolism

GDP-D-Rha4N biosynthesis, Fru-6P => GDP-D-Rha4N (module M01006, complete in this genome)
(1) D-Fructose 6-phosphate <=> D-Mannose 6-phosphate. D-Mannose 6-phosphate <=> D-Fructose 6-phosphate (R00772, EC 5.3.1.8). Catalysed by mannose-6-phosphate isomerase: GFO_1692.
(2) D-Mannose 6-phosphate <=> D-Mannose 1-phosphate (R01818, EC 5.4.2.8). Catalysed by phosphomannomutase: GFO_2056.
(3) D-Mannose 1-phosphate <=> GDP-mannose. GTP + D-Mannose 1-phosphate <=> Diphosphate + GDP-mannose (R00885, EC 2.7.7.13). Catalysed by mannose-1-phosphate guanylyltransferase: manC (GFO_2884).
(4) GDP-mannose => GDP-4-dehydro-6-deoxy-D-mannose. GDP-mannose <=> GDP-4-dehydro-6-deoxy-D-mannose + H2O (R00888, EC 4.2.1.47). Catalysed by GDPmannose 4,6-dehydratase: gmd (GFO_0553).
(5) GDP-4-dehydro-6-deoxy-D-mannose => GDP-4-amino-4,6-dideoxy-alpha-D-mannose. GDP-4-amino-4,6-dideoxy-alpha-D-mannose + 2-Oxoglutarate <=> GDP-4-dehydro-6-deoxy-D-mannose + L-Glutamate (R10460, EC 2.6.1.102). Catalysed by perosamine synthetase: GFO_0550.

UDP-Gal biosynthesis, Gal => UDP-Gal (module M00554, complete in this genome)
(1) alpha-D-Galactose => alpha-D-Galactose 1-phosphate. ATP + alpha-D-Galactose <=> ADP + alpha-D-Galactose 1-phosphate (R01092, EC 2.7.1.6). Catalysed by galactokinase: galK (GFO_2146).
(2) alpha-D-Galactose 1-phosphate <=> UDP-alpha-D-galactose. UDP-glucose + alpha-D-Galactose 1-phosphate <=> D-Glucose 1-phosphate + UDP-alpha-D-galactose (R00955, EC 2.7.7.12). Catalysed by UDPglucose--hexose-1-phosphate uridylyltransferase: galT (GFO_2147).

UDP-GlcA/GalA biosynthesis, UDP-Glc => UDP-GlcA => UDP-GalA (module M00999, complete in this genome)
(1) UDP-glucose => UDP-glucuronate. UDP-glucose + H2O + 2 NAD+ <=> UDP-glucuronate + 2 NADH + 2 H+ (R00286, EC 1.1.1.22). Catalysed by UDPglucose 6-dehydrogenase: GFO_2038.
(2) UDP-glucuronate <=> UDP-D-galacturonate (R01385, EC 5.1.3.6). Catalysed by UDP-glucuronate 4-epimerase: GFO_0148.

UDP-MurNAc biosynthesis, Fru-6P => UDP-MurNAc (module M00995, partly present)
(1) D-Fructose 6-phosphate => D-Glucosamine 6-phosphate. L-Glutamine + D-Fructose 6-phosphate <=> L-Glutamate + D-Glucosamine 6-phosphate (R00768, EC 2.6.1.16). Catalysed by glutamine---fructose-6-phosphate transaminase (isomerizing): glmS (GFO_3547).
(2) D-Glucosamine 6-phosphate <=> alpha-D-Glucosamine 1-phosphate. Reaction R02060. No gene is listed for this step.
(3) alpha-D-Glucosamine 1-phosphate => N-Acetyl-alpha-D-glucosamine 1-phosphate. Reaction R05332. No gene is listed for this step.
(4) N-Acetyl-alpha-D-glucosamine 1-phosphate => UDP-N-acetyl-alpha-D-glucosamine. Reaction R00416. No gene is listed for this step.
(5) UDP-N-acetyl-alpha-D-glucosamine => UDP-N-acetyl-3-(1-carboxyvinyl)-D-glucosamine. Phosphoenolpyruvate + UDP-N-acetyl-alpha-D-glucosamine <=> UDP-N-acetyl-3-(1-carboxyvinyl)-D-glucosamine + Orthophosphate (R00660, EC 2.5.1.7). Catalysed by UDP-N-acetylglucosamine 1-carboxyvinyltransferase: murA (GFO_1448).
(6) UDP-N-acetyl-3-(1-carboxyvinyl)-D-glucosamine => UDP-N-acetylmuramate. UDP-N-acetylmuramate + NAD+ <=> UDP-N-acetyl-3-(1-carboxyvinyl)-D-glucosamine + NADH + H+ (R03191, EC 1.3.1.98). Catalysed by UDP-N-acetylmuramate dehydrogenase: murB (GFO_2930). Alternatively: UDP-N-acetylmuramate + NADP+ <=> UDP-N-acetyl-3-(1-carboxyvinyl)-D-glucosamine + NADPH + H+ (R03192, EC 1.3.1.98). Catalysed by UDP-N-acetylmuramate dehydrogenase: murB.

UDP-Glc biosynthesis, Glc => UDP-Glc (module M00549, partly present)
(1) alpha-D-Glucose => alpha-D-Glucose 6-phosphate. Polyphosphate + alpha-D-Glucose <=> Polyphosphate + alpha-D-Glucose 6-phosphate (R02189, EC 2.7.1.63). Catalysed by polyphosphate glucokinase: ppgK (GFO_2545).
(2) alpha-D-Glucose 6-phosphate <=> D-Glucose 1-phosphate. D-Glucose 1-phosphate <=> alpha-D-Glucose 6-phosphate (R00959, EC 5.4.2.2). Catalysed by phosphoglucomutase: GFO_1060.
(3) D-Glucose 1-phosphate <=> UDP-glucose. Reaction R00289. No gene is listed for this step.

Further reactions
* 1,6-Anhydro-N-acetyl-beta-muramate => N-Acetylmuramic acid 6-phosphate. ATP + 1,6-Anhydro-N-acetyl-beta-muramate + H2O <=> ADP + N-Acetylmuramic acid 6-phosphate (R12755, EC 2.7.1.170). Catalysed by anhydro-N-acetylmuramic acid kinase: GFO_2904.
* UDP-glucose <=> UDP-alpha-D-galactose (R00291, EC 5.1.3.2). Catalysed by UDP-glucose 4-epimerase: galE (GFO_1521).
* UDP-N-acetyl-alpha-D-glucosamine <=> UDP-N-acetyl-D-galactosamine (R00418, EC 5.1.3.7). Catalysed by UDP-N-acetylglucosamine/UDP-N-acetyl-alpha-D-glucosaminouronate 4-epimerase: GFO_2041.
* N-Acetylmuramic acid 6-phosphate <=> N-Acetyl-D-glucosamine 6-phosphate. (R)-Lactate + N-Acetyl-D-glucosamine 6-phosphate <=> N-Acetylmuramic acid 6-phosphate + H2O (R08555, EC 4.2.1.126). Catalysed by N-acetylmuramic acid 6-phosphate etherase: murQ (GFO_3327).
* alpha-D-Glucose 6-phosphate <=> beta-D-Fructose 6-phosphate (R02740, EC 5.3.1.9). Catalysed by glucose-6-phosphate isomerase: pgi (GFO_3166).
* alpha-D-Glucose 6-phosphate <=> D-Fructose 6-phosphate (R13199, EC 5.3.1.9). Catalysed by glucose-6-phosphate isomerase: pgi.
* D-Glucose 1-phosphate => dTDP-glucose. dTTP + D-Glucose 1-phosphate <=> Diphosphate + dTDP-glucose (R02328, EC 2.7.7.24). Catalysed by glucose-1-phosphate thymidylyltransferase: rmlA (GFO_2036), GFO_3260.
* Arabinan => L-Arabinose. Arabinan + H2O <=> Arabinan + L-Arabinose (R01762, EC 3.2.1.55). Catalysed by alpha-L-arabinofuranosidase: arfA (GFO_0690).
* D-Fructose => D-Fructose 6-phosphate. ATP + D-Fructose <=> ADP + D-Fructose 6-phosphate (R00760, EC 2.7.1.4). Catalysed by fructokinase: GFO_0012.

Compounds on the reference map, across all species
UDP-glucose; D-Glucose; UDP-N-acetyl-alpha-D-glucosamine; UDP-alpha-D-galactose; D-Fructose 6-phosphate; D-Fructose; GDP-mannose; D-Glucose 1-phosphate; N-Acetyl-D-glucosamine; D-Mannose; UDP-glucuronate; D-Xylose; UDP-D-xylose; D-Glucuronate; UDP-N-acetyl-D-galactosamine; D-Arabinose; L-Arabinose; alpha-D-Glucose; D-Mannose 6-phosphate; GDP-L-fucose; D-Glucosamine; D-Galacturonate; D-Glucosamine 6-phosphate; N-Acetyl-D-glucosamine 6-phosphate; GDP-glucose; alpha-D-Galactose 1-phosphate; Chitin; ADP-glucose; CDP-glucose; UDP-D-galacturonate; D-Mannose 1-phosphate; N-Acetyl-D-mannosamine; alpha-D-Glucose 6-phosphate; Pectin; Chitosan; dTDP-glucose; UDP-L-arabinose; GDP-D-mannuronate; alpha-D-Galactose; L-Fucose; UDP-N-acetylmuramate; N-Acetyl-D-galactosamine; UDP-N-acetyl-D-mannosamine; UDP-apiose; Chitobiose; D-Galactosamine; GDP-L-galactose; 1,4-beta-D-Xylan; Arabinan; N-Acetylmuramate; L-Fucose 1-phosphate; UDP-alpha-D-galactofuranose; alpha-D-Xylose 1-phosphate; beta-L-Arabinose 1-phosphate; 1-Phospho-alpha-D-galacturonate; N-Acetyl-D-mannosamine 6-phosphate; N-Acetyl-alpha-D-glucosamine 1-phosphate; UDP-N-acetyl-3-(1-carboxyvinyl)-D-glucosamine; D-Glucuronate 1-phosphate; D-Glucosaminide; alpha-D-Glucosamine 1-phosphate; N-Acetyl-D-galactosamine 6-phosphate; D-Galactosamine 6-phosphate; UDP-6-sulfoquinovose; GDP-L-gulose; alpha-D-Arabinopyranose 1-phosphate; N-Acetylmuramic acid 6-phosphate; GDP-D-arabinopyranose; N-Acetyl-alpha-D-galactosamine 1-phosphate; UDP-L-arabinofuranose; 1,6-Anhydro-N-acetyl-beta-muramate; N-Acetylmuramic acid alpha-1-phosphate; alpha-D-Galactosamine 1-phosphate

Modules complete in this genome
* UDP-Gal biosynthesis, Gal => UDP-Gal (M00554)
* UDP-GlcA/GalA biosynthesis, UDP-Glc => UDP-GlcA => UDP-GalA (M00999)
* GDP-D-Rha4N biosynthesis, Fru-6P => GDP-D-Rha4N (M01006)
* GDP-Man biosynthesis, Fru-6P => GDP-Man (M01000)

Related pathways
* Glycolysis / Gluconeogenesis; Pentose and glucuronate interconversions; Fructose and mannose metabolism; Galactose metabolism; Ascorbate and aldarate metabolism; Starch and sucrose metabolism; Streptomycin biosynthesis; Polyketide sugar unit biosynthesis; Acarbose and validamycin biosynthesis; Lipopolysaccharide biosynthesis; Biosynthesis of various nucleotide sugars; Peptidoglycan biosynthesis
